# Lamp1
Organism: Rattus norvegicus (translated from human by orthology)
Evidence: text mining, prediction, high-throughput screens or automatic expansion of pathway diagrams; not curated as such by hand
Identifier: A0A0U1RRW1

Text-mined or predicted regulation:
1. E2f4 regulates transcription of Lamp1 [HTRIdb, PAZAR, DoRothEA confidence D; PMID 17531812]
2. Hmbox1 induces transcription of Lamp1 [ExTRI; PMID 21706044]
3. Transcription factors without a cited paper, each regulates transcription of Lamp1: A0A8I5ZMQ8, A6ILF7, A6JIQ4, Bcl11a, Ep300, Rad21, Sp1, Tcf12 [ENCODE-distal]; A6HJD2, A6JMJ5, Atf3, Max, Nfe2, Nr3c1, Usf2 [ENCODE-proximal]; Atf2, Pou2f1, Snapc4, Sp4, Srebf1 [ReMap, DoRothEA confidence D]; Egr1, Ets1, Foxp1, Gata3, Hnf4a, Mitf, Tfap2c [PAZAR, DoRothEA confidence D]; Fos [ENCODE-proximal, PAZAR, DoRothEA confidence D]; Spi1 [ARACNe-GTEx, PAZAR, DoRothEA confidence D]